TCA cycle in Lautropia mirabilis NCTC12852

Genome GCF_900637555.1 (Betaproteobacteria); 12 of 16 orthologous groups present.

- GltA, Citrate synthase (COG0372; EC 2.3.3.16): EL249_RS09130 (WP_005672952.1, 449 aa)
- AcnA, Aconitase A (COG1048; EC 4.2.1.3): EL249_RS09080 (WP_005672965.1, 901 aa)
- AcnB, Aconitase B (COG1049; EC 4.2.1.3): EL249_RS01965 (WP_005674686.1, 869 aa)
- Icd, Isocitrate dehydrogenase (COG0538; EC 1.1.1.42): EL249_RS07065 (WP_005673464.1, 417 aa)
- LeuB, Isocitrate dehydrogenase (COG0473; EC 1.1.1.42): EL249_RS07605 (WP_197721629.1, 356 aa)
- SucA, 2-oxoglutarate dehydrogenase complex, dehydrogenase (E1) component (COG0567; EC 1.2.4.2): EL249_RS09160 (WP_005672944.1, 953 aa)
- SucD, Succinyl-CoA synthetase, alpha subunit (COG0074; EC 6.2.1.5): EL249_RS12860 (WP_005671704.1, 293 aa)
- SucC, Succinyl-CoA synthetase, beta subunit (COG0045; EC 6.2.1.5): EL249_RS12865 (WP_005671703.1, 388 aa)
- SdhA, Succinate dehydrogenase, flavoprotein subunit (COG1053; EC 1.3.5.1): EL249_RS08125 (WP_005673200.1, 594 aa), EL249_RS09115 (WP_005672955.1, 596 aa)
- SdhB/FrdB, Succinate dehydrogenase, Fe-S protein subunit (COG0479; EC 1.3.5.1): EL249_RS08120 (WP_267878738.1, 319 aa), EL249_RS09120 (WP_005672954.1, 240 aa)
- FumC, Fumarase hydratase, class II (COG0114; EC 4.2.1.2): EL249_RS05630 (WP_005673793.1, 462 aa)
- Mdh, Malate dehydrogenase (COG0039; EC 1.1.1.37): EL249_RS09100 (WP_005672960.1, 326 aa), EL249_RS09840 (WP_040529681.1, 317 aa)
Not found in this genome: IcdM (COG2838), TtdA (COG1951), FumA (COG1838), AllD (COG2055)
